Peptidoglycan recycling in Kangiella sediminilitoris

Class: Cell wall biogenesis. Proteins placed by automatic annotation (unreviewed entries).

Member: anhydro-N-acetylmuramic acid kinase (EC 2.7.1.170). Genes: anmK (KS2013_2012, A0A1B3BD19)
  1,6-anhydro-N-acetyl-beta-muramate + ATP + H2O = N-acetyl-D-muramate 6-phosphate + ADP + H(+) [RHEA:24952]
Member: UDP-N-acetylmuramate L-alanyl-gamma-D-glutamyl-meso-2,6-diaminoheptanedioate ligase (EC 6.3.2.45). Genes: mpl (KS2013_1840, A0A1B3BCK9)
  UDP-N-acetyl-alpha-D-muramate + L-alanyl-gamma-D-glutamyl-meso-2,6-diaminopimelate + ATP = UDP-N-acetyl-alpha-D-muramoyl-L-alanyl-gamma-D-glutamyl-meso-2,6-diaminopimelate + ADP + phosphate + H(+) [RHEA:29563]
Other members. Genes: nagZ (KS2013_1164, A0A1B3BAT7)
